Organism: Galdieria sulphuraria
Source: MapMan bin assignment (Mercator4 X4, Ensembl Plants 39)

Mitochondrial exonuclease (1):
- Gasu_17190 (DNA polymerase I)

MapMan bin: Cell cycle > organelle machineries > DNA replication > RNA primer removal
Identifier: 13.5.1.6
Parent bin: Cell cycle > organelle machineries > DNA replication
Child terms with annotated genes: Cell cycle > organelle machineries > DNA replication > RNA primer removal > mitochondrial exonuclease (1)
